A KEGG organism pathway
Organism: Achromobacter seleniivolatilans (Prokaryotes > Bacteria > Betaproteobacteria > Achromobacter)
The steps and any description are KEGG's general ones. This genome's genes are matched to them by orthology.

## Reactions
  di-trans,poly-cis-Undecaprenyl diphosphate => di-trans,poly-cis-Undecaprenyl phosphate. di-trans,poly-cis-Undecaprenyl diphosphate + H2O <=> di-trans,poly-cis-Undecaprenyl phosphate + Orthophosphate (R05627, EC 3.6.1.27). Catalysed by undecaprenyl-diphosphatase: RAS12_00950; undecaprenyl-diphosphatase: RAS12_28285.
  D-Alanine + (DAG)1 (Glc)2 (GlcNAc)1 (Gro)2 (*)1 (P)2 => (Ala)1 (DAG)1 (Glc)2 (GlcNAc)1 (Gro)2 (*)1 (P)2. ATP + D-Alanine + G13185 <=> AMP + Diphosphate + G13186 (R12812, EC 6.1.1.13). Catalysed by D-alanine--poly(phosphoribitol) ligase subunit 1: RAS12_14645, RAS12_18905; membrane protein involved in D-alanine export: RAS12_18910; D-alanine transfer protein: RAS12_18920, RAS12_28865; D-alanine--poly(phosphoribitol) ligase subunit 2: RAS12_14640, RAS12_18925.
  D-Alanine + (DAG)1 (Gal)2 (Glc)1 (Gro)2 (*)1 (P)2 => (Ala)1 (DAG)1 (Gal)2 (Glc)1 (Gro)2 (*)1 (P)2. ATP + D-Alanine + G13192 <=> AMP + Diphosphate + G13193 (R12904, EC 6.1.1.13). Catalysed by D-alanine--poly(phosphoribitol) ligase subunit 1: RAS12_14645, RAS12_18905; membrane protein involved in D-alanine export: RAS12_18910; D-alanine transfer protein: RAS12_18920, RAS12_28865; D-alanine--poly(phosphoribitol) ligase subunit 2: RAS12_14640, RAS12_18925.
  D-Alanine + alpha-Glycosylated WTA => (Ala)1 (Glc)1 (GlcNAc)1 (Gro)2 (ManNAc)1 (*)1 (P)2 (PP-Und)1. ATP + D-Alanine + alpha-Glycosylated WTA <=> AMP + Diphosphate + G13180 (R12863, EC 6.1.1.13). Catalysed by D-alanine--poly(phosphoribitol) ligase subunit 1: RAS12_14645, RAS12_18905; membrane protein involved in D-alanine export: RAS12_18910; D-alanine transfer protein: RAS12_18920, RAS12_28865; D-alanine--poly(phosphoribitol) ligase subunit 2: RAS12_14640, RAS12_18925.
  D-Alanine + beta-Glycosylated WTA => (Ala)1 (Glc)1 (GlcNAc)1 (Gro)1 (ManNAc)1 (Rib-ol)2 (*)1 (P)3 (PP-Und)1. ATP + D-Alanine + beta-Glycosylated WTA <=> AMP + Diphosphate + G13171 (R12867, EC 6.1.1.13). Catalysed by D-alanine--poly(phosphoribitol) ligase subunit 1: RAS12_14645, RAS12_18905; membrane protein involved in D-alanine export: RAS12_18910; D-alanine transfer protein: RAS12_18920, RAS12_28865; D-alanine--poly(phosphoribitol) ligase subunit 2: RAS12_14640, RAS12_18925.
  D-Alanine + alpha-O-GlcNAcylated WTA => (Ala)1 (GlcNAc)2 (Gro)2 (ManNAc)1 (Rib-ol)1 (*)1 (P)3 (PP-Und)1. ATP + D-Alanine + alpha-O-GlcNAcylated WTA <=> AMP + Diphosphate + G13175 (R12871, EC 6.1.1.13). Catalysed by D-alanine--poly(phosphoribitol) ligase subunit 1: RAS12_14645, RAS12_18905; membrane protein involved in D-alanine export: RAS12_18910; D-alanine transfer protein: RAS12_18920, RAS12_28865; D-alanine--poly(phosphoribitol) ligase subunit 2: RAS12_14640, RAS12_18925.
  D-Alanine + beta-O-GlcNAcylated WTA => (Ala)1 (GlcNAc)2 (Gro)2 (ManNAc)1 (Rib-ol)1 (*)1 (P)3 (PP-Und)1. ATP + D-Alanine + beta-O-GlcNAcylated WTA <=> AMP + Diphosphate + G13177 (R12873, EC 6.1.1.13). Catalysed by D-alanine--poly(phosphoribitol) ligase subunit 1: RAS12_14645, RAS12_18905; membrane protein involved in D-alanine export: RAS12_18910; D-alanine transfer protein: RAS12_18920, RAS12_28865; D-alanine--poly(phosphoribitol) ligase subunit 2: RAS12_14640, RAS12_18925.
  D-Alanine + (GlcNAc)2 (Gro)2 (ManNAc)1 (Rib-ol)1 (*)1 (P)3 (PP-Und)1 => (Ala)1 (GlcNAc)2 (Gro)2 (ManNAc)1 (Rib-ol)1 (*)1 (P)3 (PP-Und)1. ATP + D-Alanine + G13178 <=> AMP + Diphosphate + G13179 (R12875, EC 6.1.1.13). Catalysed by D-alanine--poly(phosphoribitol) ligase subunit 1: RAS12_14645, RAS12_18905; membrane protein involved in D-alanine export: RAS12_18910; D-alanine transfer protein: RAS12_18920, RAS12_28865; D-alanine--poly(phosphoribitol) ligase subunit 2: RAS12_14640, RAS12_18925.

Name of this pathway: Teichoic acid biosynthesis - Achromobacter seleniivolatilans
KEGG pathway asel00552
Class: Metabolism > Glycan biosynthesis and metabolism
